Pathway: Folate transport and metabolism - Pantoea phytobeneficialis
KEGG pathway ppho04981
Organism: Pantoea phytobeneficialis (Prokaryotes > Bacteria > Enterobacteria > Pantoea)
Projected from a reference pathway through KEGG orthologs, so not all of it need apply to this organism.
Class: Organismal Systems > Digestive system

Genes
  CTZ24_12510: 5-formyltetrahydrofolate cyclo-ligase [K01934; EC 6.3.3.2]
  CTZ24_03320: type 3 dihydrofolate reductase [K00287; EC 1.5.1.3]
  CTZ24_13815: serine hydroxymethyltransferase [K00600; EC 2.1.2.1]
  CTZ24_12820: thymidylate synthase [K00560; EC 2.1.1.45]
  CTZ24_13415: homocysteine S-methyltransferase [K00547; EC 2.1.1.10]
  CTZ24_01265: methionine synthase [K00548; EC 2.1.1.13]
